A KEGG organism pathway
Organism: Mycolicibacterium alvei (Prokaryotes > Bacteria > Actinomycetota > Mycolicibacterium)
Genes are placed on KEGG's reference pathway by orthology. The organism may not use every step.
Only part of this genome's gene assignments is listed here.

Interactions and regulation (reference wiring, genes placed by orthology)
* Key: -> activation, -| inhibition, => induced expression, =| repressed expression, --- binding, -+- dissociation, ..> indirect effect, -/- lost interaction, ... state change.
* MALV_32750 [nagZ] -| MALV_06160 [blaI] (indirect effect)
* MALV_06160 [blaI] =| MALV_13450 [penP]
* MALV_13450 [penP] -| beta-Lactam antibiotics
* beta-Lactam antibiotics -| pbpB
* beta-Lactam antibiotics -> MALV_06150 [blaR1]
* MALV_06150 [blaR1] -| MALV_06160 [blaI]

Genes
* MALV_32750: glycosyl hydrolase [K01207; EC 3.2.1.52]
* MALV_06160: BlaI family transcriptional regulator, penicillinase repressor [K02171]
* MALV_06150: bla regulator protein blaR1 [K02172]
* pbpB (MALV_03230): penicillin-binding protein PbpB [K03587; EC 3.4.16.4]
* MALV_13450: beta-lactamase [K17836; EC 3.5.2.6]

This pathway is beta-Lactam resistance - Mycolicibacterium alvei.
KEGG pathway malv01501
Class: Human Diseases > Drug resistance: antimicrobial

The beta-lactam antibiotics are the most widely used group of antibiotics, which exert their effect by interfering with the structural crosslinking of peptidoglycans in bacterial cell walls. Over the past decades, a rapid increase in the number of beta-lactam-resistant clinical isolates is observed. Bacterial resistance to beta-lactam antibiotics can be achieved by any of the following strategies: producing inactivating enzymes called beta-lactamases, altering the beta-lactam targets of penicillin-binding proteins (PBPs), reducing transport of beta-lactams into the periplasmic space via changes in porins, and using the mechanisms for exclusion of beta-lactams by way of efflux pumps. Resistance may result from intrinsic properties of organisms, through gene mutations, and through plasmid- and transposon-specified genes.

Modules complete in this genome
* beta-Lactam resistance, Bla system (M00627)
